gibberellin biosynthesis I (non C-3, non C-13 hydroxylation)

Organism: Zea mays
Source: CornCyc table of 20230103 (computationally predicted pathway/genome database)

Identifier: PWY-5070
Synonyms: gibberellin biosynthesis I (late C-3 hydroxylation); gibberellin biosynthesis I (late C-13 hydroxylation)
Pathway class: Gibberellin biosynthesis
Linked pathways: gibberellin A12 -> gibberellin A12 biosynthesis
Evidence in the reference record: experimental
References: PMID 5638147, 11986764, 15075394

Summary (from the reference record of this pathway):
General Information: At the time of this review, 136 fully characterized gibberellins (starting with GA1 [PMID 5638147]) have been identified in more than a hundred vascular plant species, seven bacteria and seven fungi [PMID 11986764]. Of these gibberellins only a few have biological activity. Many of the GAs identified early in the history of the discovery of these hormones are the ones which possess the highest biological activity. These include GA1, GA3, GA4, GA5, GA6 and GA7. GA1 is the most active GA for stem elongation in Zea mays and Pisum sativum, while GA4 is the most active GA in Cucurbitaceae and in Arabidopsis thaliana. GA3 (gibberellic acid), on the other hand, has been identified in more than 40 plants and is the major GA in the fungus Gibberella fujikuroi. GA3 is used commercially to promote seed germination, stem elongation and fruit growth. In Lolium, GA5 and GA6 have been shown to enhance flowering, whilst GA1 and GA4 enhanced stem elongation [PMID 12475622]. Gibberellins are diterpenes which, in higher plants, are synthesized in the plastids from glyceraldehyde-3-phosphate and pyruvate via the isopentenyl diphosphate (IPP). They all have either 19 or 20 carbon units grouped into either four or five ring systems (see C20 skeleton and C19 skeleton, respectively). The fifth ring is a lactone ring. GAs containing a tetracyclic ent-gibberellane structure (C20 skeleton) are called C20-GAs, whereas GAs containing a pentacyclic 20-nor-ent-gibberellane structure (C19 skeleton) are called C19-GAs. C20-GAs do not usually have biological activity but can be metabolized to active C19-GAs (note that not all C19-GAs are bioactive). Gibberellins are believed to be synthesized in young tissues of the shoot and also the developing seed. It is uncertain whether young root tissues also produce gibberellins. There is also some evidence that leaves may be the source of some biosynthesis. Active gibberellins show many physiological effects, each depending on the type of gibberellin present as well as the species of plant. Some of the physiological processes stimulated by gibberellins are: i) stimulation of stem elongation by stimulating cell division and elongation, ii) stimulation of bolting/flowering in response to long days, iii) interruption of seed dormancy in plants requiring stratification or light to induce germination, iv) stimulation of enzyme production (α-amylases) in germinating cereal grains for mobilization of seed reserves, v) induction of maleness in dioecious flowers (sex expression), vi) parthenocarpic (seedless) fruit development, and vii) delay of senescence in leaves and citrus fruits. Certain commercial chemicals which are used to stunt growth do so in part because they block the synthesis of gibberellins. Some of these chemicals are phosphon D, amo-1618, cycocel, ancymidol and paclobutrazol (more inhibitors of GA biosynthesis can be found in ). During active growth, the plant will maintain giberellin homeostasis by metabolizing most gibberellins by rapid hydroxylation to inactive conjugates. Active gibberellin A3 is degraded much slower which helps to explain the symptoms observed in the disease bakanae caused by the rice pathogen Gibberella fujikuroi. This pathogen produces large amounts of GA3 which it secretes. Inactive conjugates might be stored or translocated via the phloem and xylem before their release (activation) at the proper time and in the proper tissue. This Pathways: GA12, the first true gibberellin is synthesized in plastids (see gibberellin A12 biosynthesis). It is then further oxidized in the cytosol to a wide range of gibberellins. Depending on the sequence of hydroxylation at the 3β- and 13-positions, parallel pathways branch from GA12 to the C19-GAs, the number and prevalence of these branch pathways varying from species to species. The presence of the non 3, 13-hydroxylation branch pathway (also known as late 3, 13-hydroxylation), a pathway originating from GA12 and leading to the hydroxylated C19 GA4 has been demonstrated in many species including rice, wheat and Arabidopsis thaliana [PMID 15075394, 16160850, 2236013]. Enzymes: The reactions of this pathway are catalyzed by 2-oxoglutarate-dependent dioxygenases. The first enzyme, gibberellin 20-oxidase, catalyzes the removal of C-20, thereby forming the C19-skeleton in GA4. This enzyme performs the sequential oxidation of C-20 to the alcohol and aldehyde, followed by the removal of the C atom through formation of the 4, 10-lactone ring. The alcohol intermediate (GA15) must be in its open lactone form (free alcohol) to be catalyzed by the enzyme. It is however extracted from plants in its closed δ-lactone form (gibberellin A15 (closed lactone form)) which is no longer oxidized by GA20-oxidases. Although it is not certain whether this form occurs naturally in planta or is an artifact of the extraction procedure, it is interesting to note that spinach cell-free extracts contain an enzyme able to catalyze the conversion of the δ-lactone form to its free alcohol form. Additional oxidation reactions leading to the formation of growth-active GAs such as GA4 are performed by gibberellin 3-oxidases which, depending on the species, are varyingly regiospecific.

Reaction steps:
1. gibberellin A12 + 2-oxoglutarate + dioxygen => gibberellin A15 (open lactone form) + succinate + CO2 (EC 1.14.11; RXN1F-162)
   enzyme: (gibberellin-12), 2-oxoglutarate:oxygen oxidoreductase, encoded by Zm00001eb064970, Zm00001eb219040
2. gibberellin A15 (open lactone form) + dioxygen + 2-oxoglutarate => gibberellin A24 + H2O + CO2 + succinate (EC 1.14.11; RXN1F-163)
   enzyme: (gibberellin-15), 2-oxoglutarate:oxygen oxidoreductase, encoded by Zm00001eb064970, Zm00001eb219040
3. gibberellin A24 + dioxygen + 2-oxoglutarate => H+ + gibberellin A9 + 2 CO2 + succinate (EC 1.14.11; RXN1F-164)
   enzyme: (gibberellin-24), 2-oxoglutarate:oxygen oxidoreductase, encoded by Zm00001eb064970, Zm00001eb095390, Zm00001eb154050, Zm00001eb219040, Zm00001eb303030
4. gibberellin A9 + 2-oxoglutarate + dioxygen => gibberellin A4 + succinate + CO2 (EC 1.14.11; RXN1F-165)
   no enzyme is linked to this step in the database
5. gibberellin A24 + 2-oxoglutarate + dioxygen => H+ + gibberellin A25 + CO2 + succinate (EC 1.14.11; RXN1F-99)
   enzyme: (gibberellin-24), 2-oxoglutarate:oxygen oxidoreductase, encoded by Zm00001eb219040
   follows step 2
6. gibberellin A25 + 2-oxoglutarate + dioxygen => gibberellin A13 + succinate + CO2 (EC 1.14.11; RXN-6541)
   no enzyme is linked to this step in the database
7. gibberellin A24 + 2-oxoglutarate + dioxygen => gibberellin A36 + succinate + CO2 (EC 1.14.11; RXN-6523)
   no enzyme is linked to this step in the database
   follows step 2

Genes (5): Zm00001eb064970, Zm00001eb219040, Zm00001eb095390, Zm00001eb154050, Zm00001eb303030
